Organism: Aegilops tauschii
Source: MapMan bin assignment (PLAZA 5.0)

Genes assigned to this bin (2):
- AET2Gv20308500
- AET4Gv20466000

MapMan bin: Cellular respiration > pyruvate oxidation > mitochondrial pyruvate dehydrogenase complex > regulation > pyruvate dehydrogenase kinase
Identifier: 2.2.1.4.1
Parent bin: Cellular respiration > pyruvate oxidation > mitochondrial pyruvate dehydrogenase complex > regulation
